L-histidine degradation into L-glutamate in Saccharopolyspora hordei

Class: Amino-acid degradation. Proteins placed by automatic annotation (unreviewed entries).

Sub-pathway: N-formimidoyl-L-glutamate from L-histidine
Step 1 of 3: histidine ammonia-lyase (EC 4.3.1.3). Genes: HNR68_001520 (A0A853AQ90)
  L-histidine = trans-urocanate + NH4(+) [RHEA:21232]
Step 2 of 3: urocanate hydratase (EC 4.2.1.49). Genes: hutU (HNR68_001521, A0A853AQF7)
  4-imidazolone-5-propanoate = trans-urocanate + H2O [RHEA:13101]
Step 3 of 3: imidazolonepropionase (EC 3.5.2.7). Genes: hutI (HNR68_001524, A0A853AEH3)
  4-imidazolone-5-propanoate + H2O = N-formimidoyl-L-glutamate [RHEA:23660]
